Reactions with no subsystem in Peptoniphilus raoultii
Subsystem of 1776387.3 (emmamglass/ProbioticsAndWomensHealth), a genome-scale metabolic model of Peptoniphilus raoultii. It holds 70 reactions and 80 genes.
Identifiers like phar:NCTC13077_00292 are KEGG genes, often of other species, which seem to stand in for this genome's matching genes.

1. (5-L-Glutamyl)-Peptide:Se-Methylselenocysteine 5-Glutamyltransferase (rxn06817_c), EC 2.3.2.2
   Se-Methylselenocysteine + (5-L-Glutamyl)-peptide ⇌ 5-L-Glutamyl-Se-methylselenocysteine + Peptide  (cytosol)
   Genes: phar:NCTC13077_00292 or teq:TEQUI_1548

2. gamma-glutamyltranspeptidase family protein (rxn31675_c), EC 2.3.2.2
   Leukotriene C4 + H2O ⇌ LTD4 + 2-Aminoglutaric acid  (cytosol)
   Genes: phar:NCTC13077_00292 or teq:TEQUI_1548

3. Gamma Glutamyl Beta Aminopropiononitrile Amidohydrolase (rxn31443_c)
   2-Aminoglutaric acid + H+ + L-3-Cyanoalanine → gamma-Glutamyl-3-aminopropiononitrile + H2O + CO2  (cytosol)
   Genes: phar:NCTC13077_00292 or teq:TEQUI_1548

4. ATP:N-acetyl-D-glucosamine 1-phosphotransferase (rxn15882_c), EC 2.7.1.162
   N-Acetyl-beta-D-glucosamine + ATP ⇌ 2-acetamido-2-deoxy-1-O-phosphonato-alpha-D-glucopyranose + ADP + H+  (cytosol)
   Genes: bdq:CIK05_15195 or hhy:Halhy_3401

5. N-Acetylmuramoyl-Ala amidohydrolase (rxn02875_c), EC 3.5.1.28
   N-Acetylmuramoyl-Ala + H2O ⇌ N-Acetyl-D-muramoate + L-Alanine  (cytosol)
   Genes: srq:SR187_6300 or toc:Toce_1786 or mta:Moth_0517 or aun:AWM73_00700 or beo:BEH_23140 or cbol:CGC65_22710 or tsh:Tsac_2552 or gfe:Gferi_09825 or drm:Dred_0618 or salq:SYNTR_1887 or bbe:BBR47_04720 or tep:TepRe1_0598 or bfm:BP422_27900 or psor:RSJ16_15305 or ttm:Tthe_0752 or and:GRQ40_16800 or coh:EAV92_22585 or phar:NCTC13077_00652 or pms:KNP414_02835 or phar:NCTC13077_01258 or aso:SFBmNL_00810 or roc:HF520_02550 or clt:CM240_0631 or cth:Cthe_0243 or geq:CG018_04855

6. Protein biosynthesis (protein_rxn)
   0.5 L-Isoleucine + 0.5 L-Leucine + 0.05 L-Tryptophan + 0.5 L-Valine + 0.5 L-Alanine + 0.25 L-Arginine + 0.5 L-Asparagine + 0.5 L-Aspartate + 0.05 L-Cysteine + 0.25 L-Glutamine + 0.5 L-Glutamate + 0.5 Glycine + 0.05 L-Histidine + 0.5 L-Lysine + 0.25 L-Methionine + 0.5 L-Phenylalanine + 0.25 L-Proline + 0.5 L-Serine + 0.5 L-Threonine + 0.25 L-Tyrosine + H2O + 20 ATP → Protein biosynthesis + 20 ADP + 20 Phosphate  (cytosol)

7. Biomass Reaction (biomass_GmNeg)
   0.4 Protein biosynthesis + 0.15 RNA transcription + 0.05 DNA replication + 0.05 Lipid + 0.2 Cofactor Pool + 20 H2O + 20 ATP → Biomass + 20 ADP + 20 Phosphate  (cytosol)

8. Purine-Nucleoside:Phosphate Ribosyltransferase (rxn01684_c), EC 2.4.2.1
   Purine + Ribose 1-phosphate → Nebularine + Phosphate  (cytosol)
   Genes: phar:NCTC13077_00613

9. 3'(2'),5'-BISPHOSPHATE-NUCLEOTIDASE-RXN (rxn32810_c), EC 3.1.3.7
   Adenosine 3-5-bisphosphate + H2O → Phosphate + AMP  (cytosol)
   Genes: kst:KSMBR1_2007 or acaa:ACAN_0387 or ped:ING2D1G_0794 or dat:HRM2_10850

10. Atp:L-Selenomethione S-Adenosyltransferase (rxn03264_c), EC 2.5.1.6
   Selenomethionine + H2O + ATP ⇌ Se-Adenosylselenomethionine + Phosphate + PPi + H+  (cytosol)
   Genes: absi:A9CBEGH2_04770 or phar:NCTC13077_00488

11. ATP:adenylylsulfate 3'-phosphotransferase (rxn03372_c), EC 2.7.1.25
   Adenylylselenate + ATP ⇌ 3'-Phosphoadenylylselenate + ADP + H+  (cytosol)
   Genes: nmv:NITMOv2_0338 or rpc:RPC_4017 or pmob:HG718_01310 or brk:CWS35_01960 or gak:X907_0578 or mgry:MSR1_17420

12. 4-(phosphonooxy)threonine:NAD oxidoreductase (rxn11663_c), EC 1.1.1.262
   NAD + 4-(Phosphonooxy)-threonine → NADH + CO2 + 3-Amino-2-oxopropyl phosphate  (cytosol)
   Genes: rhj:HZY79_12550

13. Pled (rxn26310_c), EC 2.7.7.65
   2 GTP ⇌ cdiGMP + 2 PPi + 2 H+  (cytosol)
   Genes: sbx:CA265_01480 or gba:J421_2715 or kst:KSMBR1_1896 or mls:MSLAZ_1145 or rrj:RrIowa_0389 or caby:Cabys_1654 or ddf:DEFDS_0225 or mhor:MSHOH_2111

14. tRNA-guanine:queuine tRNA-ribosyltransferase (rxn06485_c), EC 2.4.2.29
   Base Q + tRNA guanine ⇌ tRNA queuine + Guanine  (cytosol)
   Genes: ped:ING2D1G_0885 or psf:PSE_3210

15. Acetaldehyde oxime hydro-lyase (rxn02030_c), EC 4.99.1.5
   Aldoxime ⇌ R-CN + H2O  (cytosol)
   Genes: noh:G5V57_16060

16. [enzyme]-S-sulfanylcysteine:tRNA-uridine sulfurtransferase(ATP-hydrolysing) (rxn14132_c), EC 2.8.1.4
   tRNA uridine + C15812 + ATP ⇌ tRNA containing s2U + C15811 + PPi + AMP  (cytosol)
   Genes: phar:NCTC13077_00378

17. Dihydrolipoamide Dehydrogenase (rxn38078_c), EC 1.8.1.4
   Dihydrolipoamide + NAD ⇌ NADH + H+ + Lipoamide  (cytosol)
   Genes: aman:B6F84_06385 or lbm:DS830_03710

18. 3-Methyl-2-Oxobutanoate:Lipoamide Oxidoreductase(Decarboxylating And Acceptor-2-Methylpropanoylating) (rxn30541_c), EC 1.2.4.4
   3-Methyl-2-oxobutanoate + Lipoamide + H+ → S-(2-Methylpropionyl)-dihydrolipoamide + CO2  (cytosol)
   Genes: rjg:CCGE525_15585

19. 2-oxoisovalerate dehydrogenase, putative / 3-methyl-2-oxobutanoate dehydrogenase, putative / branched-chain alpha-keto acid dehydrogenase E1 alpha subunit, putative (rxn31250_c), EC 1.2.4.4
   2-Oxo-3-methylvalerate + H+ + Lipoamide ⇌ S-(2-Methylbutanoyl)-dihydrolipoamide + CO2  (cytosol)
   Genes: rjg:CCGE525_15585

20. Monocarboxylic acid amide amidohydrolase (rxn06522_c), EC 3.5.1.4
   Monocarboxylic acid amide + H2O ⇌ NH3 + Carboxylic acid  (cytosol)
   Genes: pgm:PGRAT_07945 or paej:H70737_07045 or lagg:B0E33_10030 or vei:Veis_0353 or paea:R70723_07540 or pbd:PBOR_08270

21. CTP:tRNA cytidylyltransferase (rxn16221_c), EC 2.7.7.72
   tRNA with a 3' cytidine + CTP ⇌ tRNA with a 3' CC + PPi + H+  (cytosol)
   Genes: phar:NCTC13077_00556

22. ATP:tRNA adenylyltransferase (rxn16223_c), EC 2.7.7.72
   tRNA with a 3' CC + ATP ⇌ tRNA with a 3' CCA end + PPi + H+  (cytosol)
   Genes: phar:NCTC13077_00556

23. NADH:(quinone-acceptor) oxidoreductase (rxn06429_c), EC 1.6.5.2
   Vitamin K + NADH + H+ ⇌ Reduced Vitamin K + NAD  (cytosol)
   Genes: mtp:Mthe_1261 or sul:SYO3AOP1_0608

24. GDP-mannose:D-Glc-beta-(1->4)-Glc-alpha-1-diphospho-ditrans,octacis-undecaprenol 3-alpha-mannosyltransferase (rxn16581_c), EC 2.4.1.252
   D-Glc-beta-(1->4)-Glc-alpha-1-diphospho-ditrans,octacis-undecaprenol + GDP-mannose ⇌ D-Man-alpha-(1->3)-D-Glc-beta-(1->4)-D-Glc-alpha-1-diphospho-ditrans,octacis-undecaprenol + GDP  (cytosol)
   Genes: fes:HER31_17020

25. (FeFe)-hydrogenase (rxn35454_c), EC 1.12.7.2, 1.12.99.-
   2 H+ + 2 Reducedferredoxin ⇌ 2 Oxidizedferredoxin + H2  (cytosol)
   Genes: nth:Nther_0884

26. 2-oxoglutarate synthase (rxn31312_c), EC 1.2.7.3
   CO2 + H+ + Succinyl-CoA + Reducedferredoxin ⇌ CoA + 2-Oxoglutarate + Oxidizedferredoxin  (cytosol)
   Genes: amt:Amet_4303

27. precorrin-6Y C5,15-methyltransferase (decarboxylating) (rxn04051_c), EC 2.1.1.132
   Cobalt-precorrin 6B + 2 S-Adenosyl-L-methionine ⇌ Cobalt-precorrin 8 + CO2 + 2 S-Adenosyl-homocysteine + H+  (cytosol)
   Genes: mif:Metin_0155 or mjh:JH146_1437

28. Methylenetetrahydrofolate Reductase 1 (Mthfr1) (rxn00909_c), EC 1.5.1.20, 1.7.99.5
   5-10-Methylenetetrahydrofolate + FADH2 ⇌ FAD + 5-Methyltetrahydrofolate  (cytosol)

29. Methenyltetrahydrofolate cyclohydrolase (rxn34053_c), EC 3.5.4.9
   H2O + 5-Methyltetrahydrofolate → 4 H+ + 10-Formyltetrahydrofolate  (cytosol)

30. rxn40643_c, EC 1.14.14.47
   3 Reduced-flavodoxins + 4 O2 + 2 L-Arginine + 4 H+ ⇌ 2 NO + 3 Oxidized-flavodoxins + 4 H2O + 2 Citrulline  (cytosol)

31. Nitric Oxide,Nad(P)H:Oxygen Oxidoreductase (rxn20769_c), EC 1.14.12.17
   2 O2 + 2 NO + NADH-P-OR-NOP ⇌ 2 Nitrate + H+ + NAD(P)+  (cytosol)

32. Dihydrodipicolinate Reductase (rxn19543_c), EC 1.3.1.26
   tetrahydrodipicolinate + NAD(P)+ ⇌ Dihydrodipicolinate + NADH-P-OR-NOP + H+  (cytosol)

33. 4-Aminobenzoate Hydroxylase (rxn18920_c), EC 1.14.13.27
   ABEE + O2 + 2 H+ + NADH-P-OR-NOP ⇌ p-Aminophenol + H2O + CO2 + NAD(P)+  (cytosol)

34. Hydrogen Sulfide Nadp Oxidoreductase (rxn31408_c)
   3 H2O + NADP + H2S ⇌ NADPH + 5 H+ + Sulfite  (cytosol)

35. O3-Acetyl-L-serine acetate-lyase (adding hydrogen sulfide) (rxn33241_c), EC 2.5.1.47, 2.5.1.49
   H2S2O3 + O-Acetyl-L-serine + trdrd ⇌ Sulfite + Acetate + H+ + L-Cysteine + trdox  (cytosol)
   Genes: phar:NCTC13077_01219 or pfla:Pflav_073950 or apr:Apre_0281

36. 2'-Deoxyribonucleoside Triphosphate:Oxydized-Thioredoxin 2'-Oxidoreductase (rxn06648_c), EC 1.17.4.2
   2'-Deoxyribonucleoside triphosphate + H2O + trdox ⇌ Ribonucleoside triphosphate + trdrd  (cytosol)
   Genes: cace:CACET_c36640

37. diacylglycerol kinase (n-C16:0) (rxn34879_c), EC 2.7.1.107
   1,2-Diacyl-sn-glycerol dihexadecanoyl + ATP ⇌ 1,2-dihexadecanoyl-sn-glycerol 3-phosphate + ADP  (cytosol)

38. Phospholipase A1 (phosphatidate, n-C16:0) (periplasm) (rxn09126_c), EC 3.1.1.32
   H2O + 1,2-dihexadecanoyl-sn-glycerol 3-phosphate ⇌ H+ + Palmitate + 2-hexadecanoyl-sn-glycerol 3-phosphate  (cytosol)

39. Lysophospholipase L2 (2-acylglycerophosphotidate, n-C16:0) (rxn08820_c), EC 3.1.1.5
   2-hexadecanoyl-sn-glycerol 3-phosphate + H2O ⇌ 2 H+ + Glycerol-3-phosphate + Palmitate  (cytosol)

40. glycerol-3-phosphate acyltransferase (C14:0) (rxn08547_c), EC 2.3.1.15
   Glycerol-3-phosphate + Myristoyl-ACP ⇌ 1-tetradecanoyl-sn-glycerol 3-phosphate + ACP  (cytosol)

41. 1-tetradecanoyl-sn-glycerol 3-phosphate O-acyltransferase (n-C14:0) (rxn08084_c), EC 2.3.1.51
   1-tetradecanoyl-sn-glycerol 3-phosphate + H+ + Myristoyl-ACP ⇌ 1,2-ditetradecanoyl-sn-glycerol 3-phosphate + ACP  (cytosol)

42. CDP-Diacylglycerol pyrophostatase (n-C14:0) (rxn08200_c), EC 3.6.1.26
   CDP-1,2-ditetradecanoylglycerol + H2O ⇌ CMP + H+ + 1,2-ditetradecanoyl-sn-glycerol 3-phosphate  (cytosol)

43. diacylglycerol kinase (n-C14:0) (rxn08295_c), EC 2.7.1.107
   1,2-Diacyl-sn-glycerol ditetradecanoyl + ATP ⇌ ADP + 1,2-ditetradecanoyl-sn-glycerol 3-phosphate  (cytosol)

44. Lysophospholipase L1 (2-acylglycerophosphotidate, n-C18:0) (periplasm) (rxn08801_c), EC 3.1.1.5
   1-octadecanoyl-sn-glycerol 3-phosphate + H2O ⇌ ocdca + H+ + Glycerol-3-phosphate  (cytosol)

45. Phosphatidylglycerol synthase (n-C16:0) (rxn09111_c), EC 2.7.8.5
   CDP-1,2-dihexadecanoylglycerol + Glycerol-3-phosphate ⇌ Phosphatidylglycerophosphate dihexadecanoyl + CMP  (cytosol)

46. Lipid composition (lipid_rxn)
   0.005 Phosphatidylglycerol dioctadecanoyl + 0.005 Phosphatidylglycerophosphate ditetradecanoyl + 0.005 Phosphatidylglycerophosphate dihexadecanoyl + 0.005 Diglucosyl-1,2 dipalmitoylglycerol + 0.005 Diglucosyl-1,2 dimyristoylglycerol + 0.005 Monoglucosyl-1,2 dipalmitoylglycerol + 0.005 Monoglucosyl-1,2 dimyristoylglycerol → Lipid  (cytosol)

47. Phosphatidylglycerol synthase (n-C14:0) (rxn09109_c), EC 2.7.8.5
   Glycerol-3-phosphate + CDP-1,2-ditetradecanoylglycerol ⇌ Phosphatidylglycerophosphate ditetradecanoyl + CMP  (cytosol)

48. Phospholipase A2 (phosphatidate, n-C18:0) (periplasm) (rxn09149_c), EC 3.1.1.4
   1,2-dioctadecanoyl-sn-glycerol 3-phosphate + H2O ⇌ 2 H+ + ocdca + 1-octadecanoyl-sn-glycerol 3-phosphate  (cytosol)

49. fatty acid synthase (n-C18:1) (rxn10667_c)
   3 NADPH + O2 + 4 H+ + Malonyl-CoA + Palmitate ⇌ 3 H2O + 3 NADP + CoA + CO2 + octadecenoate  (cytosol)

50. Fatty acid oxidation (octadecenoate) (rxn10643_c)
   octadecenoate + 8 H2O + ATP + 8 NAD + 9 CoA + 7 FAD ⇌ 8 NADH + PPi + AMP + 9 Acetyl-CoA + 9 H+ + 7 FADH2  (cytosol)

51. Acetyl-Coa Carboxylase (Biotin-Dependent) (rxn34705_c), EC 6.4.1.2
   Acetyl-CoA + Carboxybiotin-carboxyl-carrier protein ⇌ Malonyl-CoA + Holo-[carboxylase]  (cytosol)
   Genes: pmic:NW74_06750 or fpla:A4U99_11850

52. b-ketoacyl synthetase (n-C18:1) (rxn10030_c)
   15 NADPH + Acetyl-CoA + 22 H+ + 8 Malonyl-CoA ⇌ 7 H2O + 15 NADP + 9 CoA + 8 CO2 + octadecenoate  (cytosol)

53. fatty acid synthase (n-C18:0) (rxn09429_c)
   2 NADPH + 3 H+ + Malonyl-CoA + Palmitate → H2O + 2 NADP + CoA + CO2 + ocdca  (cytosol)

54. biotin carboxylase (rxn34708_c), EC 6.3.4.14
   Holo-[carboxylase] + ATP + H2CO3 ⇌ Carboxybiotin-carboxyl-carrier protein + ADP + Phosphate + H+  (cytosol)
   Genes: tsg:HLK68_06460 or mhad:B586_08600

55. Fatty acid oxidation (octadecanoate) (rxn10106_c)
   8 NADH + PPi + AMP + 9 Acetyl-CoA + 9 H+ + 8 FADH2 → 8 H2O + ATP + 8 NAD + 9 CoA + 8 FAD + ocdca  (cytosol)

56. FA_Synth (rxn30666_c)
   H2O + 7 ATP + 14 NADPH + 8 Acetyl-CoA + 6 H+ → 14 NADP + 7 ADP + 7 Phosphate + 8 CoA + Palmitate  (cytosol)

57. Fatty acid oxidation (Dodecanoate, Lauric Acid, C12:0) (rxn30478_c)
   5 NADH + PPi + AMP + 6 Acetyl-CoA + 6 H+ + 5 FADH2 → 5 H2O + ATP + 5 NAD + 6 CoA + 5 FAD + ddca  (cytosol)

58. Cofactor Pool (cofactor_rxn)
   0.005 BIOT + 0.005 PAN + 0.005 Pyridoxol + 0.005 Folate + 0.005 Nicotinamide + 0.005 ABEE + 0.005 Riboflavin + 0.005 Thiamin + 0.005 Co2+ + 0.005 Mn2+ + 0.005 Mg + 0.005 Na+ + 0.005 Ca2+ + 0.005 Fe2+ + 0.005 K+ + 0.005 Cl- + 0.005 Acetyl-CoA + 0.0005 CoA + 0.0005 FAD + 0.005 NAD + 0.005 NADH + 0.005 NADP + 0.005 NADPH + 0.005 ATP + 0.005 ADP + 0.5 Phosphate + 0.005 PPi + 0.005 GTP + 0.005 GDP → Cofactor Pool  (cytosol)

59. CDP-Diacylglycerol pyrophostatase (n-C16:0) (rxn08202_c), EC 3.6.1.26
   CDP-1,2-dihexadecanoylglycerol + H2O ⇌ CMP + H+ + 1,2-dihexadecanoyl-sn-glycerol 3-phosphate  (cytosol)

60. Sodium Pump (rxn18910_c), EC 3.6.3.9, 7.2.2.l
   H2O [extracellular] + 2 K+ [extracellular] + ATP [cytosol] + 3 Na+ [extracellular] ⇌ 2 K+ [cytosol] + ADP [cytosol] + Phosphate [cytosol] + H+ [cytosol] + 3 Na+ [cytosol]

61. Lumped Isoleucine Synthesis (rxn33937_c), EC 1.1.1.86, 4.2.1.9
   2-Aceto-2-hydroxybutanoate + NADPH + H+ ⇌ H2O + NADP + 3MOP  (cytosol)

62. Aminotransferase (rxn11207_c)
   L-Tyrosine + 3MOP ⇌ L-Isoleucine + p-hydroxyphenylpyruvate  (cytosol)

63. DNA replication (dna_rxn)
   dATP + 0.5 dCTP + TTP + 0.5 dGTP + 4 ATP + H2O → DNA replication + 4 ADP + 4 Phosphate + PPi  (cytosol)

64. palmitoyl-UDP-glucosyltransferase (monoglucosyl) (rxn10280_c)
   UDP-glucose + 1,2-Diacyl-sn-glycerol dihexadecanoyl ⇌ UDP + Monoglucosyl-1,2 dipalmitoylglycerol  (cytosol)

65. palmitoyl-UDP-glucosyltransferase (diglucosyl) (rxn10271_c)
   Monoglucosyl-1,2 dipalmitoylglycerol + UDP-glucose ⇌ Diglucosyl-1,2 dipalmitoylglycerol + UDP  (cytosol)

66. RNA transcription (rna_rxn)
   0.5 CTP + 0.5 UTP + 2 ATP + 0.5 GTP + H2O → RNA transcription + 2 ADP + 2 Phosphate + PPi  (cytosol)

67. myristoyl-UDP-glucosyltransferase (monoglucosyl) (rxn10281_c)
   UDP-glucose + 1,2-Diacyl-sn-glycerol ditetradecanoyl ⇌ UDP + Monoglucosyl-1,2 dimyristoylglycerol  (cytosol)

68. myristoyl-UDP-glucosyltransferase (diglucosyl) (rxn10272_c)
   Monoglucosyl-1,2 dimyristoylglycerol + UDP-glucose ⇌ Diglucosyl-1,2 dimyristoylglycerol + UDP  (cytosol)

69. cardiolipin hydrolase (periplasm, n-C18:0) (rxn08224_c)
   cardiolipin tetraoctadecanoyl + H2O ⇌ 1,2-dioctadecanoyl-sn-glycerol 3-phosphate + Phosphatidylglycerol dioctadecanoyl  (cytosol)

70. cardiolipin synthase (periplasmic, n-C18:0) (rxn08231_c)
   2 Phosphatidylglycerol dioctadecanoyl ⇌ Glycerol + cardiolipin tetraoctadecanoyl  (cytosol)

Genes: phar:NCTC13077_00292, teq:TEQUI_1548, bdq:CIK05_15195, hhy:Halhy_3401, rjg:CCGE525_15585, srq:SR187_6300, toc:Toce_1786, mta:Moth_0517, aun:AWM73_00700, beo:BEH_23140, cbol:CGC65_22710, tsh:Tsac_2552, gfe:Gferi_09825, drm:Dred_0618, salq:SYNTR_1887, bbe:BBR47_04720, tep:TepRe1_0598, bfm:BP422_27900, psor:RSJ16_15305, ttm:Tthe_0752, and:GRQ40_16800, coh:EAV92_22585, phar:NCTC13077_00652, pms:KNP414_02835, phar:NCTC13077_01258, aso:SFBmNL_00810, roc:HF520_02550, clt:CM240_0631, cth:Cthe_0243, geq:CG018_04855, phar:NCTC13077_00613, kst:KSMBR1_2007, acaa:ACAN_0387, ped:ING2D1G_0794, dat:HRM2_10850, absi:A9CBEGH2_04770, phar:NCTC13077_00488, nmv:NITMOv2_0338, rpc:RPC_4017, pmob:HG718_01310, brk:CWS35_01960, gak:X907_0578, mgry:MSR1_17420, rhj:HZY79_12550, sbx:CA265_01480, gba:J421_2715, kst:KSMBR1_1896, mls:MSLAZ_1145, rrj:RrIowa_0389, caby:Cabys_1654, ddf:DEFDS_0225, mhor:MSHOH_2111, ped:ING2D1G_0885, psf:PSE_3210, noh:G5V57_16060, phar:NCTC13077_00378, aman:B6F84_06385, lbm:DS830_03710, tsg:HLK68_06460, mhad:B586_08600, pmic:NW74_06750, fpla:A4U99_11850, pgm:PGRAT_07945, paej:H70737_07045, lagg:B0E33_10030, vei:Veis_0353, paea:R70723_07540, pbd:PBOR_08270, phar:NCTC13077_00556, phar:NCTC13077_01219, pfla:Pflav_073950, apr:Apre_0281, mtp:Mthe_1261, sul:SYO3AOP1_0608, fes:HER31_17020, cace:CACET_c36640, nth:Nther_0884, mif:Metin_0155, mjh:JH146_1437, amt:Amet_4303